Cell wall organisation > sporopollenin > exine wall formation
Schrenkiella parvula, MapMan bin assignment (PLAZA 5.0)

Identifier: 21.8.3
Parent bin: Cell wall organisation > sporopollenin
Child terms with annotated genes: Cell wall organisation > sporopollenin > exine wall formation > exine patterning factor (DEX1) (1); Cell wall organisation > sporopollenin > exine wall formation > exine patterning factor (NEF1) (1); Cell wall organisation > sporopollenin > exine wall formation > primexine deposition factor (NPU) (1)

Cell wall organisation > sporopollenin > exine wall formation > exine patterning factor (DEX1) (1):
- Sp3g07550

Cell wall organisation > sporopollenin > exine wall formation > exine patterning factor (NEF1) (1):
- Sp6g30630

Cell wall organisation > sporopollenin > exine wall formation > primexine deposition factor (NPU) (1):
- Sp5g10660
